Protein neddylation in Prunus avium

Class: Protein modification. Proteins placed by automatic annotation (unreviewed entries).

Other members. Genes: LOC110764225 (A0A6P5T6V1), LOC110770328 (A0A6P5TSP7)
